TIMM44: predicted functional interactions
Reactome functional interaction network. Organism: Homo sapiens.

TIMM44 has a predicted functional interaction (classifier score) with DNAJC15 (0.90), MTX1 (0.89), TIMM10 (0.90), TIMM13 (0.93), TOMM20 (0.89), TOMM40 (0.92), TOMM5 (0.89).